Organism: Rattus norvegicus (translated from human by orthology)

Regulation collected from pathway and interaction resources:
Tek acts on [this gene product] [BioGRID, CellCall, CellPhoneDB, HINT, HPMR, HPRD, IntAct, KEGG, Lit-BM-17, PhosphoPoint, Wang; PMID 8980223, 12427764, 20708158, 23592718, 29106382, 9204896, 9723709, 8980224]
Angpt2 (Angiopoietin-2) inhibits [this gene product] [HPRD, Wang; PMID 9204896]
Signalling regulators without a cited paper, each inhibits [this gene product]: A6HND0, Fn1, Gata3, Hgf, Vegfa [Wang]
Signalling regulators without a cited paper, each activates [this gene product]: Ets1, F2r, Tnf [Wang]
A0A0G2JSI8 regulates transcription of [this gene product] [ARACNe-GTEx, HTRIdb, ReMap, DoRothEA confidence C; PMID 20610535]
A6HC66 represses transcription of [this gene product] [GEREDB, KEGG, ReMap, DoRothEA confidence B; PMID 18172819]
Ing4 represses transcription of [this gene product] [TRRUST; PMID 20707719]
Mecom induces transcription of [this gene product] [SIGNOR; PMID 15889140]
Zeb2 induces transcription of [this gene product] [ExTRI, NTNU.Curated; PMID 21355089]
Transcription factors without a cited paper, each regulates transcription of [this gene product]: Arnt [KEGG, ReMap, DoRothEA confidence B]
Binding partners, no direction known: [this gene product] [HINT, HPRD; PMID 29106382, 10514510, 15381091, 15769741]

Target: Angpt1
Identifier: F1LSB2